Pathway: Biosynthesis of unsaturated fatty acids - Marinobacter psychrophilus
KEGG pathway mpq01040
Organism: Marinobacter psychrophilus (Prokaryotes > Bacteria > other Gammaproteobacteria > Marinobacter)
Derived from the reference map by orthology, which does not show that the pathway is active here.
Class: Metabolism > Lipid metabolism

Reactions
* Palmitoyl-CoA => Hexadecanoic acid. Palmitoyl-CoA + H2O <=> CoA + Hexadecanoic acid (R01274, EC 3.1.2.2, 3.1.2.20, 3.1.2.-). Catalysed by acyl-CoA thioesterase I: ABA45_07270; acyl-CoA thioesterase II: ABA45_16825; acyl-CoA thioesterase: ABA45_16995.
* Stearoyl-CoA => Oleoyl-CoA. Stearoyl-CoA + 2 Ferrocytochrome b5 + Oxygen + 2 H+ <=> Oleoyl-CoA + 2 Ferricytochrome b5 + 2 H2O (R02222, EC 1.14.19.1). Catalysed by stearoyl-CoA desaturase (Delta-9 desaturase): ABA45_09780.
* Palmitoyl-CoA => Palmitoleoyl-CoA. Palmitoyl-CoA + 2 Ferrocytochrome b5 + Oxygen + 2 H+ <=> Palmitoleoyl-CoA + 2 Ferricytochrome b5 + 2 H2O (R12173, EC 1.14.19.1). Catalysed by stearoyl-CoA desaturase (Delta-9 desaturase): ABA45_09780.
